N-acetylmuramate degradation in Brevibacillus borstelensis AK1

Class: Amino-sugar metabolism. Proteins placed by automatic annotation (unreviewed entries).

Member: N-acetylmuramic acid 6-phosphate etherase (EC 4.2.1.126). Genes: murQ (I532_10212, M8DA62), murQ (I532_09467, M8DHT7)
  N-acetyl-D-muramate 6-phosphate + H2O = N-acetyl-D-glucosamine 6-phosphate + (R)-lactate [RHEA:26410]
